A KEGG organism pathway
Organism: Apodemus sylvaticus (European woodmouse) (Eukaryotes > Animals > Mammals > Rodents)
Genes are placed on KEGG's reference pathway by orthology. The organism may not use every step.

## Reaction sequence 1
Step 1: N-Acylsphingosine => Galactosylceramide. UDP-alpha-D-galactose + N-Acylsphingosine <=> UDP + Galactosylceramide (R01500, EC 2.4.1.47). Catalysed by ceramide galactosyltransferase: Ugt8 (127682714).
Step 2: Galactosylceramide => Sulfatide. 3'-Phosphoadenylyl sulfate + Galactosylceramide <=> Adenosine 3',5'-bisphosphate + Sulfatide (R04017, EC 2.8.2.11). Catalysed by galactosylceramide sulfotransferase: Gal3st1 (127696619).
Step 3: New starting compound: 1-Alkyl-2-acylglycerol => Galactosyl-1-alkyl-2-acylglycerol. 1-Alkyl-2-acylglycerol + UDP-alpha-D-galactose <=> Galactosyl-1-alkyl-2-acylglycerol + UDP (R10804, EC 2.4.1.47). Catalysed by ceramide galactosyltransferase: Ugt8.
Step 4: Galactosyl-1-alkyl-2-acylglycerol => Seminolipid. 3'-Phosphoadenylyl sulfate + Galactosyl-1-alkyl-2-acylglycerol <=> Adenosine 3',5'-bisphosphate + Seminolipid (R10805, EC 2.8.2.11). Catalysed by galactosylceramide sulfotransferase: Gal3st1.

## Further reactions
  1-(1-Alkenyl)-sn-glycero-3-phosphocholine => sn-Glycero-3-phosphocholine. 1-(1-Alkenyl)-sn-glycero-3-phosphocholine + H2O <=> Aldehyde + sn-Glycero-3-phosphocholine (R02745, EC 3.3.2.2). Catalysed by alkenylglycerophosphocholine hydrolase: Tmem86a (127668550), Tmem86b (127674232).
  sn-Glycero-3-phosphoethanolamine => 1-(1-Alkenyl)-sn-glycero-3-phosphoethanolamine. 1-(1-Alkenyl)-sn-glycero-3-phosphoethanolamine + H2O <=> Aldehyde + sn-Glycero-3-phosphoethanolamine (R03415, EC 3.3.2.2). Catalysed by alkenylglycerophosphocholine hydrolase: Tmem86a, Tmem86b.
  1-(1-Alkenyl)-sn-glycero-3-phosphoethanolamine => O-1-Alk-1-enyl-2-acyl-sn-glycero-3-phosphoethanolamine. Acyl-CoA + 1-(1-Alkenyl)-sn-glycero-3-phosphoethanolamine <=> CoA + O-1-Alk-1-enyl-2-acyl-sn-glycero-3-phosphoethanolamine (R04413, EC 2.3.1.121). Catalysed by lysophospholipid acyltransferase: Lpcat4 (127685708).
  O-1-Alk-1-enyl-2-acyl-sn-glycero-3-phosphoethanolamine => 1-(1-Alkenyl)-sn-glycero-3-phosphoethanolamine. O-1-Alk-1-enyl-2-acyl-sn-glycero-3-phosphoethanolamine + H2O <=> 1-(1-Alkenyl)-sn-glycero-3-phosphoethanolamine + Carboxylate (R07379, EC 3.1.1.4). Catalysed by secretory phospholipase A2: Pla2g12b (127669598), Pla2g1b (127673049), Pla2g2c (127680149), Pla2g5 (127680151), Pla2g2e (127680152), Pla2g2f (127681520), Pla2g2d (127681521), Pla2g2a (127681523), Pla2g12a (127682697), 127694514, Pla2g3 (127696622); phospholipase B1, membrane-associated: 127687568; cytosolic phospholipase A2: Pla2g4e (127684557), Pla2g4d (127684559), Pla2g4f (127684560), Pla2g4b (127685773), Pla2g4a (127697488); calcium-independent phospholipase A2: Pla2g6 (127667644); HRAS-like suppressor 3: Plaat3 (127691146).
  1-(1-Alkenyl)-sn-glycero-3-phosphoethanolamine => 1-(1-Alkenyl)-sn-glycerol. 1-(1-Alkenyl)-sn-glycero-3-phosphoethanolamine + H2O <=> 1-(1-Alkenyl)-sn-glycerol + Ethanolamine phosphate (R07380, EC 3.1.4.-). Catalysed by ectonucleotide pyrophosphatase/phosphodiesterase family member 6: Enpp6 (127668867).
  1-(1-Alkenyl)-sn-glycero-3-phosphoethanolamine => 1-(1-Alkenyl)-sn-glycero-3-phosphate. 1-(1-Alkenyl)-sn-glycero-3-phosphoethanolamine + H2O <=> 1-(1-Alkenyl)-sn-glycero-3-phosphate + Ethanolamine (R07388, EC 3.1.4.39). Catalysed by ectonucleotide pyrophosphatase/phosphodiesterase family member 2: Enpp2 (127667580); lysophospholipase D: Gdpd1 (127695478), Gdpd3 (127696371).
  O-1-Alk-1-enyl-2-acyl-sn-glycero-3-phosphoethanolamine <=> 1-Alkenyl-2-acylglycerol. O-1-Alk-1-enyl-2-acyl-sn-glycero-3-phosphoethanolamine + CMP <=> 1-Alkenyl-2-acylglycerol + CDP-ethanolamine (R07384, EC 2.7.8.1). Catalysed by ethanolaminephosphotransferase: Selenoi (127687511); choline/ethanolamine phosphotransferase: Cept1 (127682838).
  O-1-Alk-1-enyl-2-acyl-sn-glycero-3-phosphoethanolamine => 2-Acyl-1-(1-alkenyl)-sn-glycero-3-phosphate. O-1-Alk-1-enyl-2-acyl-sn-glycero-3-phosphoethanolamine + H2O <=> 2-Acyl-1-(1-alkenyl)-sn-glycero-3-phosphate + Ethanolamine (R07385, EC 3.1.4.4). Catalysed by phospholipase D1/2: Pld1 (127683458), Pld2 (127694251); phospholipase D3/4: Pld3 (127672782), Pld4 (127686898).
  1-Alkyl-2-acetyl-sn-glycerol => 2-Acetyl-1-alkyl-sn-glycero-3-phosphocholine. CDP-choline + 1-Alkyl-2-acetyl-sn-glycerol <=> CMP + 2-Acetyl-1-alkyl-sn-glycero-3-phosphocholine (R04321, EC 2.7.8.2). Catalysed by diacylglycerol cholinephosphotransferase: Chpt1 (127671095); choline/ethanolamine phosphotransferase: Cept1.
  2-Acetyl-1-alkyl-sn-glycero-3-phosphocholine => 1-Organyl-2-lyso-sn-glycero-3-phosphocholine. 2-Acetyl-1-alkyl-sn-glycero-3-phosphocholine + H2O <=> 1-Organyl-2-lyso-sn-glycero-3-phosphocholine + Acetate (R04452, EC 3.1.1.47). Catalysed by platelet-activating factor acetylhydrolase: Pafah2 (127681442), Pla2g7 (127692321); platelet-activating factor acetylhydrolase IB subunit alpha: Pafah1b1 (127695594); platelet-activating factor acetylhydrolase IB subunit beta/gamma: Pafah1b3 (127673259), Pafah1b2 (127689130).
  1-Organyl-2-lyso-sn-glycero-3-phosphocholine => 2-Acetyl-1-alkyl-sn-glycero-3-phosphocholine. Acetyl-CoA + 1-Organyl-2-lyso-sn-glycero-3-phosphocholine <=> CoA + 2-Acetyl-1-alkyl-sn-glycero-3-phosphocholine (R03437, EC 2.3.1.67). Catalysed by lysophosphatidylcholine acyltransferase / lyso-PAF acetyltransferase: Lpcat1 (127666480), Lpcat2 (127671847), 127696236; lysophospholipid acyltransferase: Lpcat4.
  1-Organyl-2-lyso-sn-glycero-3-phosphocholine => 1-Radyl-2-acyl-sn-glycero-3-phosphocholine. Acyl-CoA + 1-Organyl-2-lyso-sn-glycero-3-phosphocholine <=> CoA + 1-Radyl-2-acyl-sn-glycero-3-phosphocholine (R03438, EC 2.3.1.23). Catalysed by lysophosphatidylcholine acyltransferase / lyso-PAF acetyltransferase: Lpcat1, Lpcat2, 127696236.
  1-Radyl-2-acyl-sn-glycero-3-phosphocholine => 1-Organyl-2-lyso-sn-glycero-3-phosphocholine. 1-Radyl-2-acyl-sn-glycero-3-phosphocholine + H2O <=> 1-Organyl-2-lyso-sn-glycero-3-phosphocholine + Carboxylate (R07387, EC 3.1.1.4). Catalysed by secretory phospholipase A2: Pla2g12b, Pla2g1b, Pla2g2c, Pla2g5, Pla2g2e, Pla2g2f, Pla2g2d, Pla2g2a, Pla2g12a, 127694514, Pla2g3; phospholipase B1, membrane-associated: 127687568; cytosolic phospholipase A2: Pla2g4e, Pla2g4d, Pla2g4f, Pla2g4b, Pla2g4a; calcium-independent phospholipase A2: Pla2g6; HRAS-like suppressor 3: Plaat3.
  2-Acyl-1-alkyl-sn-glycero-3-phosphate => 1-Alkyl-2-acylglycerol. 2-Acyl-1-alkyl-sn-glycero-3-phosphate + H2O <=> 1-Alkyl-2-acylglycerol + Orthophosphate (R04162, EC 3.1.3.4). Catalysed by phospholipid phosphatase: 127670636.
  1-Alkyl-2-acylglycerol => 1-Alkyl-2-acylglycerophosphoethanolamine. CDP-ethanolamine + 1-Alkyl-2-acylglycerol <=> CMP + 1-Alkyl-2-acylglycerophosphoethanolamine (R06364, EC 2.7.8.1). Catalysed by ethanolaminephosphotransferase: Selenoi; choline/ethanolamine phosphotransferase: Cept1.
  1-Alkyl-2-acylglycerophosphoethanolamine => O-1-Alk-1-enyl-2-acyl-sn-glycero-3-phosphoethanolamine. 1-Alkyl-2-acylglycerophosphoethanolamine + 2 Ferrocytochrome b5 + Oxygen + 2 H+ <=> O-1-Alk-1-enyl-2-acyl-sn-glycero-3-phosphoethanolamine + 2 Ferricytochrome b5 + 2 H2O (R04571, EC 1.14.19.77). Catalysed by plasmanylethanolamine desaturase: Peds1 (127686291).
  1-Alkyl-2-acylglycerol => 1-Radyl-2-acyl-sn-glycero-3-phosphocholine. 1-Alkyl-2-acylglycerol + CDP-choline <=> 1-Radyl-2-acyl-sn-glycero-3-phosphocholine + CMP (R07389, EC 2.7.8.2). Catalysed by diacylglycerol cholinephosphotransferase: Chpt1; choline/ethanolamine phosphotransferase: Cept1.
  Acylglycerone phosphate => O-Alkylglycerone phosphate. Acylglycerone phosphate + Long-chain alcohol <=> O-Alkylglycerone phosphate + Long-chain acid anion (R04311, EC 2.5.1.26). Catalysed by alkyldihydroxyacetonephosphate synthase: Agps (127685493).

This pathway is Ether lipid metabolism - Apodemus sylvaticus (European woodmouse).
KEGG pathway asyl00565
Class: Metabolism > Lipid metabolism

## Modules complete in this genome
  Sulfoglycolipids biosynthesis, ceramide/1-alkyl-2-acylglycerol => sulfatide/seminolipid (M00067)
